A KEGG organism pathway
Organism: Xenorhabdus bovienii CS03 (Prokaryotes > Bacteria > Enterobacteria > Xenorhabdus)
The steps and any description are KEGG's general ones. This genome's genes are matched to them by orthology.

Reaction sequence 1
1. Phosphoenolpyruvate + CO2 => Oxaloacetate. Orthophosphate + Oxaloacetate <=> H2O + Phosphoenolpyruvate + CO2 (R00345, EC 4.1.1.31). Catalysed by phosphoenolpyruvate carboxylase: ppc (XBW1_4627).
2. Oxaloacetate => (S)-Malate. (S)-Malate + NAD+ <=> Oxaloacetate + NADH + H+ (R00342, EC 1.1.1.37). Catalysed by malate dehydrogenase: mdh (XBW1_4434).

Reaction sequence 2 (genes listed for only part of it)
1. CO2 + D-Ribulose 1,5-bisphosphate => 3-Phospho-D-glycerate. Reaction R00024. No gene is listed for this step.
2. 3-Phospho-D-glycerate => 3-Phospho-D-glyceroyl phosphate. ATP + 3-Phospho-D-glycerate <=> ADP + 3-Phospho-D-glyceroyl phosphate (R01512, EC 2.7.2.3). Catalysed by phosphoglycerate kinase: pgk (XBW1_1441).
3. 3-Phospho-D-glyceroyl phosphate => D-Glyceraldehyde 3-phosphate. D-Glyceraldehyde 3-phosphate + Orthophosphate + NAD+ <=> 3-Phospho-D-glyceroyl phosphate + NADH + H+ (R01061, EC 1.2.1.12). Catalysed by glyceraldehyde 3-phosphate dehydrogenase (phosphorylating): gapA (XBW1_2244).
4. D-Glyceraldehyde 3-phosphate <=> Glycerone phosphate (R01015, EC 5.3.1.1). Catalysed by triosephosphate isomerase (TIM): tpiA (XBW1_4647).
5. D-Glyceraldehyde 3-phosphate + Glycerone phosphate => D-Fructose 1,6-bisphosphate. D-Fructose 1,6-bisphosphate <=> Glycerone phosphate + D-Glyceraldehyde 3-phosphate (R01068, EC 4.1.2.13). Catalysed by fructose-bisphosphate aldolase, class II: fba (XBW1_1442); fructose-bisphosphate aldolase, class I: fbaB (XBW1_2417).
6. D-Fructose 1,6-bisphosphate => D-Fructose 6-phosphate. D-Fructose 1,6-bisphosphate + H2O <=> D-Fructose 6-phosphate + Orthophosphate (R00762, EC 3.1.3.11). Catalysed by fructose-1,6-bisphosphatase I: fbp (XBW1_4437).
7. D-Fructose 6-phosphate + D-Glyceraldehyde 3-phosphate <=> D-Erythrose 4-phosphate + D-Xylulose 5-phosphate (R01067, EC 2.2.1.1). Catalysed by transketolase: tktA (XBW1_1439).
8. D-Erythrose 4-phosphate + Glycerone phosphate => Sedoheptulose 1,7-bisphosphate. Sedoheptulose 1,7-bisphosphate <=> Glycerone phosphate + D-Erythrose 4-phosphate (R01829, EC 4.1.2.13). Catalysed by fructose-bisphosphate aldolase, class II: fba; fructose-bisphosphate aldolase, class I: fbaB.
9. From the product of step 7: D-Erythrose 4-phosphate + D-Fructose 6-phosphate => Sedoheptulose 7-phosphate + D-Glyceraldehyde 3-phosphate. Sedoheptulose 7-phosphate + D-Glyceraldehyde 3-phosphate <=> D-Erythrose 4-phosphate + D-Fructose 6-phosphate (R08575, EC 2.2.1.2). Catalysed by transaldolase: tal (XBW1_1094).
10. From the product of step 8: Sedoheptulose 1,7-bisphosphate => Sedoheptulose 7-phosphate. Reaction R01845. No gene is listed for this step.
11. Sedoheptulose 7-phosphate + D-Glyceraldehyde 3-phosphate <=> D-Ribose 5-phosphate + D-Xylulose 5-phosphate (R01641, EC 2.2.1.1). Catalysed by transketolase: tktA.
12. D-Ribose 5-phosphate <=> D-Ribulose 5-phosphate (R01056, EC 5.3.1.6). Catalysed by ribose 5-phosphate isomerase A: rpiA (XBW1_3881).
13. From the product of step 11: D-Xylulose 5-phosphate => D-Ribulose 5-phosphate. D-Ribulose 5-phosphate <=> D-Xylulose 5-phosphate (R01529, EC 5.1.3.1). Catalysed by ribulose-phosphate 3-epimerase: rpe (XBW1_0056).
14. D-Ribulose 5-phosphate => D-Ribulose 1,5-bisphosphate. ATP + D-Ribulose 5-phosphate <=> ADP + D-Ribulose 1,5-bisphosphate (R01523, EC 2.7.1.19). Catalysed by phosphoribulokinase: prkB (XBW1_0375).

Further reactions
* Oxaloacetate => Phosphoenolpyruvate. ATP + Oxaloacetate <=> ADP + Phosphoenolpyruvate + CO2 (R00341, EC 4.1.1.49). Catalysed by phosphoenolpyruvate carboxykinase (ATP): pckA (XBW1_0074).
* (S)-Malate <=> Pyruvate + CO2. (S)-Malate + NADP+ <=> Pyruvate + CO2 + NADPH + H+ (R00216, EC 1.1.1.40). Catalysed by malate dehydrogenase (oxaloacetate-decarboxylating)(NADP+): maeB (XBW1_2381).

Name of this pathway: Carbon fixation in photosynthetic organisms - Xenorhabdus bovienii CS03
KEGG pathway xbv00710
Class: Metabolism > Energy metabolism

Modules complete in this genome
* CAM (Crassulacean acid metabolism), dark (M00168)
